DTTP biosynthesis in Xylanimonas oleitrophica

Class: Pyrimidine metabolism. Proteins placed by automatic annotation (unreviewed entries).

Member: thymidylate synthase (EC 2.1.1.45). Genes: thyA (DNL40_04425, A0A2W5WTI8)
  dUMP + (6R)-5,10-methylene-5,6,7,8-tetrahydrofolate = 7,8-dihydrofolate + dTMP [RHEA:12104]
